Organism: Spirodela polyrhiza
Source: MapMan bin assignment (MapMan store resource 545)

Genes assigned to this bin (1):
- spipo11g0025300

MapMan bin: Cellular respiration > oxidative phosphorylation > cytochrome c oxidase complex > accessory assembly components > component COX16
Identifier: 2.4.5.3.4
Parent bin: Cellular respiration > oxidative phosphorylation > cytochrome c oxidase complex > accessory assembly components
